Cationic antimicrobial peptide (CAMP) resistance - Anaplasma marginale Florida
KEGG pathway amf01503
Organism: Anaplasma marginale Florida (Prokaryotes > Bacteria > Alphaproteobacteria > Anaplasma)
Genes are placed on KEGG's reference pathway by orthology. The organism may not use every step.
Class: Human Diseases > Drug resistance: antimicrobial

Cationic antimicrobial peptides (CAMPs) play an important role in host defense against microbial infection and are key components of the innate immune response. These are found among all classes of life ranging from prokaryotes to humans. In addition to the natural peptides, thousands of synthetic variants have been produced. CAMPs weaken the integrity of the bacterial inner and outer membranes and subsequently kill bacterial cells. On the other hand, bacteria have developed a number of mechanisms against CAMPs. These resistance mechanisms include decreased affinity to CAMPs by substitution of anionic cell surface constituents with cationic molecules; biosynthesis and crosslinking of cell envelope components; external trapping mechanisms that bind or neutralize the CAMPs by direct secretion of proteins, or the release of CAMPs binding molecules from the host cell surface; membrane efflux pumps; and production of peptidases.

[Genes]
* AMF_805: Conserved hypothetical protein [K04771; EC 3.4.21.107]
* tolC (AMF_780): outer membrane protein [K12340]
